Organism: Thalassobius vesicularis. Proteins placed by automatic annotation (unreviewed entries).

Member: molybdopterin synthase (EC 2.8.1.12). Genes: E7681_05975 (A0A4S3MD23)
  2 [molybdopterin-synthase sulfur-carrier protein]-C-terminal-Gly-aminoethanethioate + cyclic pyranopterin phosphate + H2O = molybdopterin + 2 [molybdopterin-synthase sulfur-carrier protein]-C-terminal Gly-Gly + 2 H(+) [RHEA:26333]
Member: molybdopterin molybdotransferase (EC 2.10.1.1). Genes: E7681_07125 (A0A4S3M9K2)
  adenylyl-molybdopterin + molybdate = Mo-molybdopterin + AMP + H(+) [RHEA:35047]
Member: GTP 3',8-cyclase (EC 4.1.99.22). Genes: moaA (E7681_11755, A0A4S3M8K5)
  GTP + AH2 + S-adenosyl-L-methionine = (8S)-3',8-cyclo-7,8-dihydroguanosine 5'-triphosphate + 5'-deoxyadenosine + L-methionine + A + H(+) [RHEA:49576]
Member: cyclic pyranopterin monophosphate synthase (EC 4.6.1.17). Genes: moaC (E7681_07130, A0A4S3M9T9)
  (8S)-3',8-cyclo-7,8-dihydroguanosine 5'-triphosphate = cyclic pyranopterin phosphate + diphosphate [RHEA:49580]
Other members. Genes: E7681_12145 (A0A4S3M9X5), moaB (E7681_05875, A0A4S3MD05)

Pathway: molybdopterin biosynthesis (cofactor biosynthesis) in Thalassobius vesicularis.
